D-ribose degradation in Asanoa ferruginea

Class: Carbohydrate metabolism. Proteins placed by automatic annotation (unreviewed entries).

Sub-pathway: D-ribose 5-phosphate from beta-D-ribopyranose
Step 1 of 2: D-ribose pyranase (EC 5.4.99.62). Genes: rbsD (DFJ67_6218, A0A3D9ZS05)
  beta-D-ribopyranose = beta-D-ribofuranose [RHEA:25432]
Step 2 of 2: ribokinase (EC 2.7.1.15). Genes: rbsK (DFJ67_3675, A0A3D9ZKE0), rbsK (DFJ67_6219, A0A3D9ZSN0)
  D-ribose + ATP = D-ribose 5-phosphate + ADP + H(+) [RHEA:13697]

Not placed at a step:
Member: deoxyribokinase (EC 2.7.1.229). Genes: deoK (DFJ67_7263, A0A3D9ZYE0)
  2-deoxy-D-ribose + ATP = 2-deoxy-D-ribose 5-phosphate + ADP + H(+) [RHEA:30871]
